# Amino acid metabolism > degradation > aromatic amino acid

Organism: Fragaria vesca
Source: MapMan bin assignment (PLAZA 5.0)

Amino acid metabolism > degradation > aromatic amino acid > aromatic-amino-acid aminotransferase (1):
FvH4_6g31270

Amino acid metabolism > degradation > aromatic amino acid > aromatic amino acid decarboxylase (7):
FvH4_2g15330 FvH4_2g15360 FvH4_2g16470 FvH4_2g20320 FvH4_3g09470 FvH4_3g09472 FvH4_3g09540

Amino acid metabolism > degradation > aromatic amino acid > tyrosine (7):
FvH4_3g01030, FvH4_3g19020, FvH4_3g19340, FvH4_5g27160, FvH4_6g26600, FvH4_6g26610, FvH4_7g11880

Identifier: 4.2.8
Parent bin: Amino acid metabolism > degradation
Child terms with annotated genes: Amino acid metabolism > degradation > aromatic amino acid > aromatic-amino-acid aminotransferase (1); Amino acid metabolism > degradation > aromatic amino acid > aromatic amino acid decarboxylase (7); Amino acid metabolism > degradation > aromatic amino acid > tyrosine (7)
